N(7)-methylguanine-tRNA biosynthesis in Rhizobium album

Class: tRNA modification. Proteins placed by automatic annotation (unreviewed entries).

Member: tRNA (guanine(46)-N(7))-methyltransferase (EC 2.1.1.33). Genes: trmB (DEM27_11230, A0A2U2DRR3)
  guanosine(46) in tRNA + S-adenosyl-L-methionine = N(7)-methylguanosine(46) in tRNA + S-adenosyl-L-homocysteine [RHEA:42708]
